Organism: Mus musculus (translated from human by orthology)
Evidence: text mining, prediction, high-throughput screens or automatic expansion of pathway diagrams; not curated as such by hand

Text-mined or predicted regulation:
1. Mapk8 acts on [this gene product] [NetworKIN; PMID 17570479]
2. Transcription factors without a cited paper, each regulates transcription of [this gene product]: Cebpa, Egr1, Esr1, Ets1, Foxa1, Gata2, Gata3, Mitf [PAZAR, DoRothEA confidence D]; Smarca4 [ENCODE-proximal]; Tfap2c [JASPAR, PAZAR, DoRothEA confidence C]; Zhx1 [ReMap, DoRothEA confidence D]
3. Phosphorylation at Ser40 by Cdc14b [NCI-PID; PMID 18662541]
4. Phosphorylation at Thr121 by Cdc14b [NCI-PID; PMID 18662541]
5. Phosphorylation at Ser151 by Cdc14b [NCI-PID; PMID 18662541]
6. Phosphorylation at Ser163 by Cdc14b [NCI-PID; PMID 18662541]; Mapk8 [KEA; PMID 17570479]

Target: Fzr1
Identifier: Q9R1K5
Protein name: Fizzy-related protein homolog